Pathway: Histidine metabolism - Tannerella forsythia
KEGG pathway tfo00340
Organism: Tannerella forsythia (Prokaryotes > Bacteria > Bacteroidota > Tannerella)
Genes are placed on KEGG's reference pathway by orthology. The organism may not use every step.
Class: Metabolism > Amino acid metabolism

## Histidine degradation, histidine => N-formiminoglutamate => glutamate (module M00045, complete in this genome)
1. L-Histidine => Urocanate. L-Histidine <=> Urocanate + Ammonia (R01168, EC 4.3.1.3). Catalysed by histidine ammonia-lyase: BFO_0733, hutH (BFO_0774).
2. Urocanate => 4-Imidazolone-5-propanoate. 4-Imidazolone-5-propanoate <=> Urocanate + H2O (R02914, EC 4.2.1.49). Catalysed by urocanate hydratase: hutU (BFO_0766).
3. 4-Imidazolone-5-propanoate => N-Formimino-L-glutamate. 4-Imidazolone-5-propanoate + H2O <=> N-Formimino-L-glutamate (R02288, EC 3.5.2.7). Catalysed by imidazolonepropionase: hutI (BFO_0771).
4. N-Formimino-L-glutamate => N-Formyl-L-glutamate. Reaction R02286. No gene is listed for this step.
5. N-Formyl-L-glutamate => L-Glutamate. Reaction R00525. No gene is listed for this step.
  Alternative to steps 4-5: N-Formimino-L-glutamate <=> L-Glutamate. 5-Formiminotetrahydrofolate + L-Glutamate <=> Tetrahydrofolate + N-Formimino-L-glutamate (R02287, EC 2.1.2.5). Catalysed by glutamate formiminotransferase / 5-formyltetrahydrofolate cyclo-ligase: ftcD (BFO_0770).

## Modules complete in this genome
  Histidine degradation, histidine => N-formiminoglutamate => glutamate (M00045)
